1-deoxy-D-xylulose 5-phosphate biosynthesis in Mucilaginibacter gotjawali

Class: Metabolic intermediate biosynthesis. Proteins placed by automatic annotation (unreviewed entries).

Sub-pathway: 1-deoxy-D-xylulose 5-phosphate from D-glyceraldehyde 3-phosphate and pyruvate
Step 1 of 1: 1-deoxy-D-xylulose-5-phosphate synthase (EC 2.2.1.7). Genes: dxs_1 (MgSA37_04348, A0A0X8X5V1)
  D-glyceraldehyde 3-phosphate + pyruvate + H(+) = 1-deoxy-D-xylulose 5-phosphate + CO2 [RHEA:12605]

Not placed at a step:
Other members. Genes: dxs (FHS11_001647, A0A839SEB2)
